A KEGG organism pathway
Organism: Hydrocarboniclastica marina (Prokaryotes > Bacteria > other Gammaproteobacteria > Hydrocarboniclastica)
Genes are placed on KEGG's reference pathway by orthology. The organism may not use every step.

Reactions
  Urea => CO2. Urea + H2O <=> CO2 + 2 Ammonia (R00131, EC 3.5.1.5). Catalysed by urease subunit alpha: ureC (soil367_12710); urease subunit beta: soil367_12705; urease subunit gamma: ureA (soil367_12700).
  Urea => Urea-1-carboxylate. ATP + Urea + HCO3- <=> ADP + Orthophosphate + Urea-1-carboxylate (R00774, EC 6.3.4.6). Catalysed by urea/guanidine carboxylase: uca (soil367_14550).
  Urea-1-carboxylate => CO2. Urea-1-carboxylate + H2O <=> 2 CO2 + 2 Ammonia (R00005, EC 3.5.1.54). Catalysed by allophanate hydrolase: soil367_09325, atzF (soil367_14570), atzF (soil367_16805).
  Urea => HCO3-. Urea + 2 H2O <=> HCO3- + 2 Ammonia (R13420, EC 3.5.1.5). Catalysed by urease subunit alpha: ureC; urease subunit beta: soil367_12705; urease subunit gamma: ureA.
  Cyanuric acid => 1-Carboxybiuret. Cyanuric acid + H2O <=> 1-Carboxybiuret (R12332, EC 3.5.2.15). Catalysed by cyanuric acid amidohydrolase: soil367_16665.
  Biuret => Urea-1-carboxylate. Biuret + H2O <=> Urea-1-carboxylate + Ammonia (R05563, EC 3.5.1.84). Catalysed by biuret amidohydrolase: soil367_16640, soil367_16795, soil367_16800.
  ATP + Guanidine + HCO3- <=> ADP + Orthophosphate + Carboxyguanidine (R13626, EC 6.3.4.26). Catalysed by urea/guanidine carboxylase: uca.
  Carboxyguanidine + H2O <=> Urea-1-carboxylate + Ammonia (R13628, EC 3.5.1.140). Catalysed by carboxyguanidine deiminase: soil367_14540; carboxyguanidine deiminase: soil367_14545.

This pathway is Atrazine degradation - Hydrocarboniclastica marina.
KEGG pathway hmi00791
Class: Metabolism > Xenobiotics biodegradation and metabolism
